Regulon: LOC105175958 targets
Species: Sesamum indicum
Database: PlantRegMap
Product: uncharacterized LOC105175958
Method: promoter scan with the factor's binding motif, no further support

Genes with the motif in their promoter (1185):
LOC105155188, LOC105155191, LOC105155200, LOC105155368, LOC105155434, LOC105155444, LOC105155453, LOC105155472, LOC105155499, LOC105155510, LOC105155519, LOC105155537, LOC105155553, LOC105155556, LOC105155558, LOC105155572, LOC105155595, LOC105155597, LOC105155629, LOC105155637, LOC105155660, LOC105155675, LOC105155693, LOC105155696, LOC105155707,
LOC105155728, LOC105155731, LOC105155763, LOC105155799, LOC105155847, LOC105155857, LOC105155870, LOC105155918, LOC105155923, LOC105155968, LOC105155983, LOC105156010, LOC105156044, LOC105156080, LOC105156099, LOC105156134, LOC105156138, LOC105156203, LOC105156218, LOC105156255, LOC105156319, LOC105156345, LOC105156405, LOC105156415, LOC105156428,
LOC105156430, LOC105156446, LOC105156451, LOC105156480, LOC105156548, LOC105156566, LOC105156568, LOC105156579, LOC105156592, LOC105156632, LOC105156662, LOC105156703, LOC105156745, LOC105156757, LOC105156768, LOC105156810, LOC105156822, LOC105156838, LOC105156841, LOC105156856, LOC105156886, LOC105156924, LOC105156927, LOC105156928, LOC105156956,
LOC105156961, LOC105156968, LOC105156985, LOC105156998, LOC105157078, LOC105157113, LOC105157117, LOC105157124, LOC105157125, LOC105157128, LOC105157135, LOC105157140, LOC105157141, LOC105157151, LOC105157187, LOC105157201, LOC105157252, LOC105157256, LOC105157315, LOC105157330, LOC105157358, LOC105157374, LOC105157377, LOC105157392, LOC105157398,
LOC105157402, LOC105157413, LOC105157417, LOC105157425, LOC105157429, LOC105157431, LOC105157435, LOC105157452, LOC105157454, LOC105157470, LOC105157472, LOC105157496, LOC105157500, LOC105157507, LOC105157580, LOC105157591, LOC105157613, LOC105157659, LOC105157661, LOC105157698, LOC105157709, LOC105157731, LOC105157758, LOC105157759, LOC105157769,
LOC105157797, LOC105157815, LOC105157843, LOC105157907, LOC105157910, LOC105157918, LOC105157922, LOC105157925, LOC105157956, LOC105158010, LOC105158020, LOC105158049, LOC105158067, LOC105158092, LOC105158109, LOC105158166, LOC105158196, LOC105158216, LOC105158250, LOC105158259, LOC105158279, LOC105158284, LOC105158288, LOC105158289, LOC105158313,
LOC105158358, LOC105158371, LOC105158387, LOC105158420, LOC105158424, LOC105158425, LOC105158453, LOC105158459, LOC105158468, LOC105158481, LOC105158532, LOC105158602, LOC105158636, LOC105158646, LOC105158650, LOC105158712, LOC105158723, LOC105158741, LOC105158757, LOC105158816, LOC105158818, LOC105158842, LOC105158843, LOC105158858, LOC105158878,
LOC105158884, LOC105158888, LOC105158928, LOC105158939, LOC105158952, LOC105158968, LOC105158969, LOC105158988, LOC105159002, LOC105159011, LOC105159015, LOC105159044, LOC105159052, LOC105159090, LOC105159143, LOC105159151, LOC105159163, LOC105159167, LOC105159168, LOC105159190, LOC105159225, LOC105159250, LOC105159263, LOC105159275, LOC105159336,
LOC105159364, LOC105159382, LOC105159419, LOC105159421, LOC105159493, LOC105159534, LOC105159546, LOC105159550, LOC105159553, LOC105159566, LOC105159632, LOC105159633, LOC105159639, LOC105159680, LOC105159719, LOC105159722, LOC105159757, LOC105159853, LOC105159872, LOC105159909, LOC105159980, LOC105159986, LOC105160074, LOC105160099, LOC105160106,
LOC105160140, LOC105160149, LOC105160152, LOC105160178, LOC105160181, LOC105160185, LOC105160202, LOC105160243, LOC105160297, LOC105160375, LOC105160412, LOC105160415, LOC105160455, LOC105160466, LOC105160474, LOC105160508, LOC105160533, LOC105160562, LOC105160565, LOC105160584, LOC105160598, LOC105160599, LOC105160648, LOC105160666, LOC105160714,
LOC105160715, LOC105160724, LOC105160731, LOC105160926, LOC105160974, LOC105160982, LOC105161067, LOC105161068, LOC105161074, LOC105161089, LOC105161166, LOC105161169, LOC105161229, LOC105161302, LOC105161308, LOC105161317, LOC105161326, LOC105161349, LOC105161359, LOC105161373, LOC105161376, LOC105161404, LOC105161430, LOC105161442, LOC105161466,
LOC105161504, LOC105161545, LOC105161547, LOC105161588, LOC105161606, LOC105161615, LOC105161641, LOC105161648, LOC105161692, LOC105161696, LOC105161707, LOC105161747, LOC105161750, LOC105161774, LOC105161795, LOC105161800, LOC105161807, LOC105161808, LOC105161889, LOC105161897, LOC105161965, LOC105162016, LOC105162031, LOC105162033, LOC105162067,
LOC105162071, LOC105162083, LOC105162100, LOC105162153, LOC105162155, LOC105162166, LOC105162172, LOC105162177, LOC105162183, LOC105162205, LOC105162234, LOC105162242, LOC105162277, LOC105162315, LOC105162316, LOC105162321, LOC105162322, LOC105162353, LOC105162398, LOC105162407, LOC105162419, LOC105162445, LOC105162446, LOC105162478, LOC105162494,
LOC105162525, LOC105162615, LOC105162623, LOC105162629, LOC105162645, LOC105162671, LOC105162693, LOC105162735, LOC105162742, LOC105162745, LOC105162752, LOC105162776, LOC105162781, LOC105162792, LOC105162798, LOC105162842, LOC105162855, LOC105162861, LOC105162869, LOC105162875, LOC105162951, LOC105162952, LOC105162960, LOC105162963, LOC105162969,
LOC105162973, LOC105162981, LOC105162985, LOC105163020, LOC105163033, LOC105163040, LOC105163041, LOC105163042, LOC105163044, LOC105163051, LOC105163055, LOC105163061, LOC105163062, LOC105163076, LOC105163086, LOC105163098, LOC105163113, LOC105163125, LOC105163129, LOC105163137, LOC105163139, LOC105163149, LOC105163153, LOC105163208, LOC105163268,
LOC105163289, LOC105163295, LOC105163324, LOC105163357, LOC105163359, LOC105163406, LOC105163427, LOC105163433, LOC105163441, LOC105163457, LOC105163465, LOC105163498, LOC105163547, LOC105163563, LOC105163604, LOC105163607, LOC105163609, LOC105163621, LOC105163632, LOC105163634, LOC105163635, LOC105163643, LOC105163670, LOC105163697, LOC105163700,
LOC105163709, LOC105163713, LOC105163729, LOC105163730, LOC105163733, LOC105163818, LOC105163822, LOC105163849, LOC105163979, LOC105164013, LOC105164029, LOC105164033, LOC105164054, LOC105164065, LOC105164138, LOC105164143, LOC105164150, LOC105164154, LOC105164213, LOC105164219, LOC105164226, LOC105164239, LOC105164277, LOC105164282, LOC105164338,
LOC105164343, LOC105164350, LOC105164400, LOC105164412, LOC105164429, LOC105164451, LOC105164455, LOC105164457, LOC105164529, LOC105164531, LOC105164542, LOC105164548, LOC105164557, LOC105164579, LOC105164580, LOC105164593, LOC105164603, LOC105164631, LOC105164667, LOC105164671, LOC105164679, LOC105164705, LOC105164745, LOC105164759, LOC105164763,
LOC105164764, LOC105164765, LOC105164773, LOC105164793, LOC105164818, LOC105164826, LOC105164924, LOC105164950, LOC105164970, LOC105164993, LOC105165035, LOC105165039, LOC105165072, LOC105165080, LOC105165127, LOC105165246, LOC105165248, LOC105165274, LOC105165281, LOC105165286, LOC105165288, LOC105165305, LOC105165307, LOC105165309, LOC105165376,
LOC105165382, LOC105165383, LOC105165411, LOC105165412, LOC105165418, LOC105165450, LOC105165469, LOC105165477, LOC105165479, LOC105165483, LOC105165492, LOC105165515, LOC105165523, LOC105165527, LOC105165534, LOC105165543, LOC105165581, LOC105165596, LOC105165611, LOC105165617, LOC105165669, LOC105165681, LOC105165730, LOC105165783, LOC105165784,
LOC105165796, LOC105165832, LOC105165847, LOC105165869, LOC105165911, LOC105165923, LOC105165939, LOC105166020, LOC105166027, LOC105166057, LOC105166089, LOC105166091, LOC105166098, LOC105166113, LOC105166142, LOC105166155, LOC105166170, LOC105166210, LOC105166264, LOC105166295, LOC105166326, LOC105166334, LOC105166401, LOC105166486, LOC105166582,
LOC105166599, LOC105166616, LOC105166624, LOC105166625, LOC105166673, LOC105166680, LOC105166691, LOC105166716, LOC105166764, LOC105166771, LOC105166793, LOC105166821, LOC105166843, LOC105166855, LOC105166867, LOC105166895, LOC105166901, LOC105166902, LOC105166979, LOC105166984, LOC105167003, LOC105167037, LOC105167055, LOC105167068, LOC105167122,
LOC105167129, LOC105167134, LOC105167175, LOC105167177, LOC105167204, LOC105167219, LOC105167224, LOC105167245, LOC105167256, LOC105167269, LOC105167278, LOC105167288, LOC105167289, LOC105167304, LOC105167326, LOC105167336, LOC105167398, LOC105167434, LOC105167457, LOC105167505, LOC105167522, LOC105167559, LOC105167593, LOC105167604, LOC105167612,
LOC105167620, LOC105167625, LOC105167647, LOC105167682, LOC105167693, LOC105167724, LOC105167733, LOC105167739, LOC105167754, LOC105167797, LOC105167804, LOC105167843, LOC105167850, LOC105167869, LOC105167878, LOC105167879, LOC105167887, LOC105167894, LOC105167895, LOC105167937, LOC105167963, LOC105167971, LOC105167979, LOC105167993, LOC105168047,
LOC105168055, LOC105168062, LOC105168099, LOC105168133, LOC105168150, LOC105168236, LOC105168275, LOC105168295, LOC105168319, LOC105168326, LOC105168350, LOC105168357, LOC105168404, LOC105168406, LOC105168425, LOC105168430, LOC105168444, LOC105168466, LOC105168467, LOC105168510, LOC105168514, LOC105168627, LOC105168651, LOC105168720, LOC105168722,
LOC105168733, LOC105168739, LOC105168745, LOC105168757, LOC105168759, LOC105168787, LOC105168831, LOC105168859, LOC105168861, LOC105168870, LOC105168986, LOC105169022, LOC105169025, LOC105169033, LOC105169048, LOC105169084, LOC105169127, LOC105169153, LOC105169155, LOC105169218, LOC105169239, LOC105169250, LOC105169373, LOC105169389, LOC105169392,
LOC105169437, LOC105169466, LOC105169472, LOC105169481, LOC105169489, LOC105169503, LOC105169509, LOC105169520, LOC105169526, LOC105169546, LOC105169561, LOC105169588, LOC105169589, LOC105169647, LOC105169664, LOC105169692, LOC105169700, LOC105169708, LOC105169718, LOC105169735, LOC105169745, LOC105169756, LOC105169761, LOC105169796, LOC105169812,
LOC105169816, LOC105169826, LOC105169832, LOC105169840, LOC105169849, LOC105169860, LOC105169873, LOC105169877, LOC105169895, LOC105169902, LOC105169908, LOC105169915, LOC105169974, LOC105169982, LOC105170014, LOC105170047, LOC105170060, LOC105170067, LOC105170083, LOC105170090, LOC105170101, LOC105170117, LOC105170130, LOC105170132, LOC105170157,
LOC105170158, LOC105170162, LOC105170167, LOC105170179, LOC105170198, LOC105170204, LOC105170215, LOC105170256, LOC105170269, LOC105170294, LOC105170310, LOC105170355, LOC105170359, LOC105170377, LOC105170401, LOC105170468, LOC105170489, LOC105170522, LOC105170528, LOC105170531, LOC105170544, LOC105170552, LOC105170566, LOC105170579, LOC105170600,
LOC105170607, LOC105170629, LOC105170657, LOC105170661, LOC105170673, LOC105170682, LOC105170691, LOC105170693, LOC105170720, LOC105170737, LOC105170744, LOC105170772, LOC105170790, LOC105170800, LOC105170852, LOC105170858, LOC105170861, LOC105170897, LOC105170902, LOC105170905, LOC105170931, LOC105170941, LOC105170950, LOC105170975, LOC105170977,
LOC105170996, LOC105171034, LOC105171044, LOC105171057, LOC105171061, LOC105171126, LOC105171137, LOC105171165, LOC105171166, LOC105171188, LOC105171194, LOC105171209, LOC105171218, LOC105171237, LOC105171250, LOC105171255, LOC105171300, LOC105171306, LOC105171310, LOC105171374, LOC105171376, LOC105171392, LOC105171407, LOC105171428, LOC105171430,
LOC105171432, LOC105171443, LOC105171483, LOC105171562, LOC105171572, LOC105171577, LOC105171639, LOC105171646, LOC105171651, LOC105171658, LOC105171691, LOC105171753, LOC105171757, LOC105171771, LOC105171793, LOC105171844, LOC105171871, LOC105171910, LOC105171927, LOC105171939, LOC105171959, LOC105171971, LOC105171984, LOC105172041, LOC105172088,
LOC105172096, LOC105172100, LOC105172278, LOC105172307, LOC105172309, LOC105172385, LOC105172440, LOC105172444, LOC105172454, LOC105172457, LOC105172461, LOC105172471, LOC105172496, LOC105172508, LOC105172524, LOC105172527, LOC105172543, LOC105172547, LOC105172571, LOC105172586, LOC105172606, LOC105172607, LOC105172618, LOC105172655, LOC105172702,
LOC105172712, LOC105172725, LOC105172732, LOC105172743, LOC105172754, LOC105172783, LOC105172816, LOC105172819, LOC105172900, LOC105172925, LOC105172939, LOC105172953, LOC105173029, LOC105173035, LOC105173036, LOC105173054, LOC105173085, LOC105173093, LOC105173121, LOC105173140, LOC105173143, LOC105173151, LOC105173183, LOC105173185, LOC105173222,
LOC105173240, LOC105173314, LOC105173398, LOC105173417, LOC105173423, LOC105173440, LOC105173510, LOC105173561, LOC105173627, LOC105173674, LOC105173684, LOC105173710, LOC105173722, LOC105173743, LOC105173745, LOC105173753, LOC105173776, LOC105173796, LOC105173824, LOC105173847, LOC105173876, LOC105173883, LOC105173890, LOC105173892, LOC105173916,
LOC105173932, LOC105173934, LOC105174009, LOC105174021, LOC105174031, LOC105174040, LOC105174054, LOC105174088, LOC105174109, LOC105174118, LOC105174167, LOC105174171, LOC105174178, LOC105174215, LOC105174216, LOC105174222, LOC105174232, LOC105174340, LOC105174349, LOC105174441, LOC105174451, LOC105174467, LOC105174468, LOC105174512, LOC105174525,
LOC105174530, LOC105174554, LOC105174563, LOC105174592, LOC105174625, LOC105174626, LOC105174653, LOC105174660, LOC105174670, LOC105174671, LOC105174686, LOC105174708, LOC105174754, LOC105174761, LOC105174791, LOC105174834, LOC105174839, LOC105174842, LOC105174917, LOC105174962, LOC105174967, LOC105175089, LOC105175169, LOC105175182, LOC105175220,
LOC105175234, LOC105175237, LOC105175252, LOC105175279, LOC105175284, LOC105175304, LOC105175313, LOC105175315, LOC105175321, LOC105175334, LOC105175393, LOC105175402, LOC105175418, LOC105175436, LOC105175443, LOC105175475, LOC105175503, LOC105175523, LOC105175524, LOC105175535, LOC105175546, LOC105175567, LOC105175624, LOC105175647, LOC105175650,
LOC105175655, LOC105175743, LOC105175762, LOC105175797, LOC105175808, LOC105175857, LOC105175878, LOC105175883, LOC105175913, LOC105175927, LOC105175933, LOC105175951, LOC105175955, LOC105175961, LOC105175968, LOC105175999, LOC105176072, LOC105176100, LOC105176138, LOC105176164, LOC105176171, LOC105176175, LOC105176281, LOC105176283, LOC105176317,
LOC105176341, LOC105176345, LOC105176376, LOC105176402, LOC105176403, LOC105176412, LOC105176432, LOC105176445, LOC105176469, LOC105176497, LOC105176533, LOC105176594, LOC105176610, LOC105176648, LOC105176668, LOC105176675, LOC105176691, LOC105176705, LOC105176717, LOC105176723, LOC105176725, LOC105176750, LOC105176875, LOC105176879, LOC105176890,
LOC105176897, LOC105176924, LOC105176926, LOC105176955, LOC105176964, LOC105176969, LOC105177016, LOC105177020, LOC105177038, LOC105177041, LOC105177049, LOC105177060, LOC105177093, LOC105177105, LOC105177154, LOC105177155, LOC105177199, LOC105177233, LOC105177236, LOC105177254, LOC105177259, LOC105177270, LOC105177272, LOC105177282, LOC105177288,
LOC105177295, LOC105177297, LOC105177330, LOC105177332, LOC105177334, LOC105177335, LOC105177353, LOC105177354, LOC105177357, LOC105177371, LOC105177373, LOC105177377, LOC105177413, LOC105177432, LOC105177442, LOC105177455, LOC105177456, LOC105177462, LOC105177517, LOC105177518, LOC105177548, LOC105177569, LOC105177597, LOC105177605, LOC105177620,
LOC105177639, LOC105177640, LOC105177649, LOC105177696, LOC105177702, LOC105177726, LOC105177767, LOC105177769, LOC105177784, LOC105177786, LOC105177847, LOC105177852, LOC105177882, LOC105177937, LOC105177943, LOC105177950, LOC105177966, LOC105177969, LOC105177971, LOC105177979, LOC105177991, LOC105178049, LOC105178059, LOC105178075, LOC105178139,
LOC105178294, LOC105178309, LOC105178329, LOC105178387, LOC105178388, LOC105178401, LOC105178404, LOC105178410, LOC105178418, LOC105178441, LOC105178476, LOC105178490, LOC105178491, LOC105178493, LOC105178494, LOC105178529, LOC105178549, LOC105178559, LOC105178573, LOC105178654, LOC105178680, LOC105178707, LOC105178721, LOC105178769, LOC105178773,
LOC105178827, LOC105178841, LOC105178854, LOC105178860, LOC105178870, LOC105178873, LOC105178887, LOC105178908, LOC105178916, LOC105178930, LOC105178959, LOC105179002, LOC105179010, LOC105179039, LOC105179052, LOC105179078, LOC105179083, LOC105179106, LOC105179134, LOC105179138, LOC105179148, LOC105179159, LOC105179172, LOC105179192, LOC105179237,
LOC105179318, LOC105179328, LOC105179351, LOC105179363, LOC105179375, LOC105179380, LOC105179404, LOC105179407, LOC105179475, LOC105179480, LOC105179482, LOC105179496, LOC105179497, LOC105179498, LOC105179520, LOC105179541, LOC105179580, LOC105179613, LOC105179667, LOC105179687, LOC105179712, LOC105179798, LOC105179805, LOC105179834, LOC105179863,
LOC105179873, LOC105179894, LOC105179925, LOC105179957, LOC105179969, LOC105179993, LOC105180005, LOC105180022, LOC105180040, LOC105180041, LOC105180045, LOC105180065, LOC105180066, LOC105180078, LOC105180100, LOC105180123, LOC105180146, LOC105180177, LOC105180185, LOC105180229, LOC105180271, LOC105180357, TRNAA-AGC, TRNAA-UGC, TRNAC-GCA,
TRNAE-CUC, TRNAE-UUC, TRNAN-GUU, TRNAP-AGG, TRNAP-UGG, TRNAQ-CUG, TRNAQ-UUG, TRNAR-UCG, TRNAR-UCU, TRNAS-AGA
